A KEGG organism pathway
Organism: Erythrobacter neustonensis (Prokaryotes > Bacteria > Alphaproteobacteria > Erythrobacter)
The steps and any description are KEGG's general ones. This genome's genes are matched to them by orthology.

Genes
* A9D12_11620: single-stranded-DNA-specific exonuclease RecJ [K07462; EC 3.1.-.-]
* A9D12_02265: single-stranded DNA-binding protein [K03111]
* A9D12_00700: DNA replication/repair protein RecF [K03629]
* A9D12_13975: DNA recombination protein RecO [K03584]
* A9D12_09250: recombination protein RecR [K06187]
* A9D12_13545: recombinase RecA [K03553]
* A9D12_04010: DNA polymerase I [K02335; EC 2.7.7.7]
* A9D12_06810: Holliday junction DNA helicase RuvA [K03550]
* A9D12_06820: Holliday junction DNA helicase RuvB [K03551; EC 5.6.2.4]
* A9D12_02975: crossover junction endodeoxyribonuclease RuvC [K01159; EC 3.1.21.10]
* A9D12_11140: ATP-dependent DNA helicase RecG [K03655; EC 5.6.2.4]
* A9D12_08135: recombinase RecD [K03581; EC 3.1.11.5]
* A9D12_12930: DNA polymerase III subunit alpha [K02337; EC 2.7.7.7]
* A9D12_13155: DNA polymerase III subunit beta [K02338; EC 2.7.7.7]
* A9D12_10455: DNA polymerase III subunit gamma/tau [K02343; EC 2.7.7.7]
* A9D12_05000: DNA polymerase III subunit delta [K02340; EC 2.7.7.7]
* A9D12_12300: DNA polymerase III subunit delta' [K02341; EC 2.7.7.7]
* A9D12_04550: DNA polymerase III subunit epsilon [K02342; EC 2.7.7.7]
* A9D12_00590: DNA polymerase III subunit chi [K02339; EC 2.7.7.7]
* A9D12_00445: primosomal protein N' [K04066; EC 5.6.2.4]

This pathway is Homologous recombination - Erythrobacter neustonensis.
KEGG pathway pns03440
Class: Genetic Information Processing > Replication and repair
